Organism: Mus musculus (translated from human by orthology)
Evidence: text mining, prediction, high-throughput screens or automatic expansion of pathway diagrams; not curated as such by hand

Text-mined or predicted regulation:
Phosphorylation at Tyr990 by Tm7sf2 [REACH; PMID 19451274]; Angpt1 [REACH]
Phosphorylation at Tyr1100 by Angpt1 [Sparser; PMID 21858121]; Mat1a [Sparser; PMID 23036162]; Tie1 [Li2012]
Phosphorylation at Tyr1106 by Tie1 [Li2012]
Phosphorylation at Tyr1111 by Tie1 [Li2012]

Target: Tek
Identifier: Q02858
Protein name: Angiopoietin-1 receptor